# Valine, leucine and isoleucine biosynthesis - Pelodiscus sinensis (Chinese soft-shelled turtle)
KEGG pathway pss00290
Organism: Pelodiscus sinensis (Chinese soft-shelled turtle) (Eukaryotes > Animals > Reptiles > Testudines)
Projected from a reference pathway through KEGG orthologs, so not all of it need apply to this organism.
Class: Metabolism > Amino acid metabolism

Reactions:
3-Methyl-2-oxobutanoic acid => L-Valine. L-Valine + 2-Oxoglutarate <=> 3-Methyl-2-oxobutanoic acid + L-Glutamate (R01214, EC 2.6.1.42). Catalysed by branched-chain amino acid aminotransferase: BCAT1 (102456710).
(S)-3-Methyl-2-oxopentanoic acid => L-Isoleucine. L-Isoleucine + 2-Oxoglutarate <=> (S)-3-Methyl-2-oxopentanoic acid + L-Glutamate (R02199, EC 2.6.1.42). Catalysed by branched-chain amino acid aminotransferase: BCAT1.
L-Threonine => 2-Oxobutanoate. L-Threonine <=> 2-Oxobutanoate + Ammonia (R00996, EC 4.3.1.19). Catalysed by threonine dehydratase: 102460488; L-serine/L-threonine ammonia-lyase: SDSL (102452378), 102454795.
L-Leucine <=> 4-Methyl-2-oxopentanoate. L-Leucine + 2-Oxoglutarate <=> 4-Methyl-2-oxopentanoate + L-Glutamate (R01090, EC 2.6.1.42). Catalysed by branched-chain amino acid aminotransferase: BCAT1.

Compounds on the reference map, across all species:
Pyruvate; Acetyl-CoA; 2-Oxobutanoate; L-Leucine; 3-Methyl-2-oxobutanoic acid; L-Valine; L-Threonine; 4-Methyl-2-oxopentanoate; L-Isoleucine; (S)-3-Methyl-2-oxopentanoic acid; 2-Methylmaleate; alpha-Isopropylmalate; (R)-2-Methylmalate; 2-Isopropylmaleate; 3-Hydroxy-3-methyl-2-oxobutanoic acid; (2S)-2-Isopropyl-3-oxosuccinate; (R)-2,3-Dihydroxy-3-methylbutanoate; (2R,3S)-3-Isopropylmalate; (S)-2-Aceto-2-hydroxybutanoate; (R)-2,3-Dihydroxy-3-methylpentanoate; (S)-2-Acetolactate; D-erythro-3-Methylmalate; (R)-3-Hydroxy-3-methyl-2-oxopentanoate

Related pathways:
Glycine, serine and threonine metabolism; Valine, leucine and isoleucine degradation; Pyruvate metabolism
